A KEGG organism pathway
Organism: Halanaeroarchaeum sulfurireducens HSR2 (Prokaryotes > Archaea > Methanobacteriota > Halanaeroarchaeum)
Projected from a reference pathway through KEGG orthologs, so not all of it need apply to this organism.

Reactions
L-Tyrosine <=> 3-(4-Hydroxyphenyl)pyruvate. L-Tyrosine + 2-Oxoglutarate <=> 3-(4-Hydroxyphenyl)pyruvate + L-Glutamate (R00734, EC 2.6.1.1, 2.6.1.9). Catalysed by aspartate aminotransferase: aspC3 (HLASF_0759), aspC4 (HLASF_1241); histidinol-phosphate aminotransferase: hisC (HLASF_1548).
L-Tyrosine => Tyramine. L-Tyrosine <=> Tyramine + CO2 (R00736, EC 4.1.1.25). Catalysed by tyrosine decarboxylase / aspartate 1-decarboxylase: gadD (HLASF_0642).
3,4-Dihydroxyphenylethyleneglycol <=> 3,4-Dihydroxymandelaldehyde. 3,4-Dihydroxyphenylethyleneglycol + NAD+ <=> 3,4-Dihydroxymandelaldehyde + NADH + H+ (R04880, EC 1.1.1.1). Catalysed by alcohol dehydrogenase, propanol-preferring: HLASF_1722.

Name of this pathway: Tyrosine metabolism - Halanaeroarchaeum sulfurireducens HSR2
KEGG pathway hsu00350
Class: Metabolism > Amino acid metabolism
